Cell cycle organisation > DNA replication > maturation > DNA ligase (LIG1)
Brachypodium distachyon, MapMan bin assignment (PLAZA 5.0)

Identifier: 13.2.4.3
Parent bin: Cell cycle organisation > DNA replication > maturation

Genes assigned to this bin (1):
- LOC100843366 (DNA ligase 1)
